L-arabinan degradation in Neobacillus notoginsengisoli

Class: Glycan metabolism. Proteins placed by automatic annotation (unreviewed entries).

Other members. Genes: D1B31_03595 (A0A417YZD7)
